Membrane primary amine oxidase (Amiloride-sensitive amine oxidase [copper-containing], Aoc1, UniProt Q8JZQ5)

Organism: Mus musculus
EC: 1.4.3.22
Copies in the complex: 2

Reactions catalysed
1,3-Diaminopropane + Oxygen + Water => 3-Aminopropionaldehyde + Ammonia + Hydrogen peroxide

Function
Catalyzes the degradation of compounds such as putrescine, histamine, spermine, and spermidine, substances involved in allergic and immune responses, cell proliferation, tissue differentiation, tumor formation, and possibly apoptosis.